LPS core biosynthesis in Flavobacterium aurantiibacter

Class: Bacterial outer membrane biogenesis. Proteins placed by automatic annotation (unreviewed entries).

Member: lipid IVA 3-deoxy-D-manno-octulosonic acid transferase (EC 2.4.99.12). Genes: CHX27_07840 (A0A255ZSF1)
  lipid IVA (E. coli) + CMP-3-deoxy-beta-D-manno-octulosonate = alpha-Kdo-(2->6)-lipid IVA (E. coli) + CMP + H(+) [RHEA:28066]
